Protein biosynthesis > mRNA quality control > NGD No-Go Decay > DOM34-HBS1 aberrant mRNA detection complex
Chenopodium quinoa, MapMan bin assignment (PLAZA 5.0)

Identifier: 17.3.3.1
Parent bin: Protein biosynthesis > mRNA quality control > NGD No-Go Decay
Child terms with annotated genes: Protein biosynthesis > mRNA quality control > NGD No-Go Decay > DOM34-HBS1 aberrant mRNA detection complex > component DOM34/LML1 (5); Protein biosynthesis > mRNA quality control > NGD No-Go Decay > DOM34-HBS1 aberrant mRNA detection complex > GTPase component HBS1/SPL33/SKI7 (2)

Protein biosynthesis > mRNA quality control > NGD No-Go Decay > DOM34-HBS1 aberrant mRNA detection complex > component DOM34/LML1 (5):
AUR62031139, AUR62036544, LOC110701153, LOC110736471, LOC110701147

Protein biosynthesis > mRNA quality control > NGD No-Go Decay > DOM34-HBS1 aberrant mRNA detection complex > GTPase component HBS1/SPL33/SKI7 (2):
AUR62020615 LOC110705344
